A KEGG organism pathway
Organism: Thermus antranikianii (Prokaryotes > Bacteria > Deinococcota > Thermus)
Derived from the reference map by orthology, which does not show that the pathway is active here.

Reactions
* 1-Acyl-sn-glycerol 3-phosphate => Phosphatidate. Phosphatidate + CoA <=> 1-Acyl-sn-glycerol 3-phosphate + Acyl-CoA (R02241, EC 2.3.1.51). Catalysed by 1-acyl-sn-glycerol-3-phosphate acyltransferase: KNN15_01685.
* Glycerol => sn-Glycerol 3-phosphate. ATP + Glycerol <=> ADP + sn-Glycerol 3-phosphate (R00847, EC 2.7.1.30). Catalysed by glycerol kinase: glpK (KNN15_08090).
* Acyl phosphate + sn-Glycerol 3-phosphate => 1-Acyl-sn-glycerol 3-phosphate. Acyl phosphate + sn-Glycerol 3-phosphate <=> 1-Acyl-sn-glycerol 3-phosphate + Orthophosphate (R12241, EC 2.3.1.275). Catalysed by acyl phosphate:glycerol-3-phosphate acyltransferase: plsY (KNN15_09220), KNN15_09775.
* 1,2-Diacyl-sn-glycerol => Phosphatidate. ATP + 1,2-Diacyl-sn-glycerol <=> ADP + Phosphatidate (R02240, EC 2.7.1.107). Catalysed by diacylglycerol kinase (ATP): KNN15_09680.
* Digalactosyl-diacylglycerol => 1,2-Diacyl-3-beta-D-galactosyl-sn-glycerol. Digalactosyl-diacylglycerol + H2O <=> 1,2-Diacyl-3-beta-D-galactosyl-sn-glycerol + D-Galactose (R04470, EC 3.2.1.22). Catalysed by alpha-galactosidase: KNN15_01115.
* 1,2-Diacyl-sn-glycerol => 1,2-Diacyl-3-alpha-D-glucosyl-sn-glycerol. UDP-glucose + 1,2-Diacyl-sn-glycerol <=> UDP + 1,2-Diacyl-3-alpha-D-glucosyl-sn-glycerol (R10850, EC 2.4.1.337). Catalysed by 1,2-diacylglycerol 3-alpha-glucosyltransferase: KNN15_11385.
* D-Glycerate => 2-Phospho-D-glycerate. D-Glycerate + ATP <=> 2-Phospho-D-glycerate + ADP (R08572, EC 2.7.1.165). Catalysed by glycerate 2-kinase: KNN15_07310.
* Acyl-[acyl-carrier protein] => Acyl phosphate. Acyl-[acyl-carrier protein] + Orthophosphate <=> Acyl phosphate + Acyl-carrier protein (R12240, EC 2.3.1.274). Catalysed by phosphate acyltransferase: plsX (KNN15_06030).

Name of this pathway: Glycerolipid metabolism - Thermus antranikianii
KEGG pathway tant00561
Class: Metabolism > Lipid metabolism
